Vitamin B12 metabolism in Clostridioides difficile ERR2221225
Subsystem of AGORA2 Clostridioides difficile ERR2221225, a genome-scale metabolic model of Clostridioides difficile ERR2221225, version 2.01. It holds 24 reactions and 11 genes.

1. adenosylcobyric acid synthase (glutamine-hydrolysing), EC 6.3.5.10
   Adenosyl cobyrinate diamide + 4 ATP + 4 L-glutamine + 4 H2O -> adenosyl-cobyric acid + 4 ADP + 4 L-glutamate + 4 H+ + 4 phosphate  (cytosol)
   Genes: ERR2221225.contigs.RAST.CDS.916

2. adenosylcobinamide-phosphate synthase, EC 6.3.1.10
   adenosyl-cobyric acid + 1-Aminopropan-2-ol + ATP -> Adenosyl cobinamide + ADP + H+ + phosphate  (cytosol)
   Genes: ERR2221225.contigs.RAST.CDS.914

3. Adenosyl cobinamide kinase, EC 2.7.1.156
   Adenosyl cobinamide + ATP -> Adenosyl cobinamide phosphate + ADP + H+  (cytosol)
   Genes: ERR2221225.contigs.RAST.CDS.919

4. Adenosyl cobinamide phosphate guanyltransferase, EC 2.7.1.156
   Adenosyl cobinamide phosphate + GTP + H+ -> Adenosine-GDP-cobinamide + Diphosphate  (cytosol)
   Genes: ERR2221225.contigs.RAST.CDS.919

5. Adenosylcobalamin 5-phosphate synthase, EC 3.1.3.73
   Adenosine-GDP-cobinamide + N1-(alpha-D-ribosyl)-5,6-dimethylbenzimidazole -> Adenosylcobalamin + GMP + H+  (cytosol)
   Genes: ERR2221225.contigs.RAST.CDS.918

6. Adenosyl cobinamide kinase (GTP), EC 2.7.1.156
   Adenosyl cobinamide + GTP -> Adenosyl cobinamide phosphate + GDP + H+  (cytosol)
   Genes: ERR2221225.contigs.RAST.CDS.919

7. Cobinamide adenyltransferase, EC 2.5.1.17
   ATP + Cobinamide + H+ <-> Adenosyl cobinamide + triphosphate(5-)  (cytosol)

8. adenosylcobinamide-phosphate synthase, EC 6.3.1.10
   adenosyl-cobyric acid + D-1-Aminopropan-2-ol O-phosphate + ATP -> Adenosyl cobinamide phosphate + ADP + H+ + phosphate  (cytosol)
   Genes: ERR2221225.contigs.RAST.CDS.914

9. precorrin-2 C20-methyltransferase, EC 2.1.1.130
   S-Adenosyl-L-methionine + cobalt-precorrin 2 -> S-Adenosyl-L-homocysteine + cobalt-precorrin 3 + H+  (cytosol)
   Genes: ERR2221225.contigs.RAST.CDS.903

10. S adenosyl L methionine precorrin 1 C methyltransferase
   S-Adenosyl-L-methionine + Precorrin 1 <-> S-Adenosyl-L-homocysteine + dihydrosirohydrochlorin  (cytosol)
   Genes: ERR2221225.contigs.RAST.CDS.901

11. S adenosyl L methionine uroporphyrinogen III C methyltransferase
   S-Adenosyl-L-methionine + Uroporphyrinogen III <-> S-Adenosyl-L-homocysteine + H+ + Precorrin 1  (cytosol)
   Genes: ERR2221225.contigs.RAST.CDS.901

12. precorrin-2 C20-methyltransferase, EC 2.1.1.130
   S-Adenosyl-L-methionine + dihydrosirohydrochlorin -> S-Adenosyl-L-homocysteine + H+ + Precorrin 3 A  (cytosol)
   Genes: ERR2221225.contigs.RAST.CDS.903

13. sirohydrochlorin dehydrogenase (NAD), EC 1.3.1.76, 2.1.1.107
   dihydrosirohydrochlorin + NAD+ -> H+ + NADH + sirohydrochlorin  (cytosol)

14. sirohydrochlorin ferrochelatase, EC 2.1.1.107, 1.3.1.76, 4.99.1.4
   Fe2+ + sirohydrochlorin -> 3 H+ + Siroheme  (cytosol)

15. precorrin-3B C17-methyltransferase, EC 2.1.1.131
   S-Adenosyl-L-methionine + cobalt-precorrin 3 -> S-Adenosyl-L-homocysteine + cobalt-precorrin 4  (cytosol)
   Genes: ERR2221225.contigs.RAST.CDS.905

16. precorrin-4 C11-methyltransferase, EC 2.1.1.133
   S-Adenosyl-L-methionine + cobalt-precorrin 4 -> S-Adenosyl-L-homocysteine + cobalt-precorrin 5 + H+  (cytosol)
   Genes: ERR2221225.contigs.RAST.CDS.907

17. precorrin-8X methylmutase, EC 5.4.1.2
   cobalt-precorrin 8 <-> Cobyrinate  (cytosol)
   Genes: ERR2221225.contigs.RAST.CDS.911

18. Oxygen Independent coproporphyrinogen-III oxidase, EC 1.3.99.22
   2 S-Adenosyl-L-methionine + Coproporphyrinogen III -> 2 CO2 + 2 5-Deoxyadenosine + 2 L-methionine + Protoporphyrinogen IX  (cytosol)

19. protoporphyrinogen oxidase (anaerobic), EC 1.3.3.4
   3 Fumarate + Protoporphyrinogen IX -> Protoporphyrin + 3 Succinate  (cytosol)

20. precorrin-3B C17-methyltransferase, EC 2.1.1.131
   S-Adenosyl-L-methionine + Precorrin 3B -> S-Adenosyl-L-homocysteine + 3 H+ + Precorrin 4  (cytosol)
   Genes: ERR2221225.contigs.RAST.CDS.905

21. precorrin-4 C11-methyltransferase, EC 2.1.1.133
   S-Adenosyl-L-methionine + Precorrin 4 -> S-Adenosyl-L-homocysteine + H+ + Precorrin 5  (cytosol)
   Genes: ERR2221225.contigs.RAST.CDS.907

22. precorrin-8X methylmutase, EC 5.4.1.2
   H+ + Precorrin 8 -> Hydrogenobyrinate  (cytosol)
   Genes: ERR2221225.contigs.RAST.CDS.911

23. alpha-ribazole 5-phosphate phosphatase, EC 3.1.3.-
   N1-(5-Phospho-alpha-D-ribosyl)-5,6-dimethylbenzimidazole + H2O -> phosphate + N1-(alpha-D-ribosyl)-5,6-dimethylbenzimidazole  (cytosol)
   Genes: ERR2221225.contigs.RAST.CDS.917

24. threonine-phosphate decarboxylase, EC 4.1.1.81
   H+ + L-Threonine O-3-phosphate -> D-1-Aminopropan-2-ol O-phosphate + CO2  (cytosol)
   Genes: ERR2221225.contigs.RAST.CDS.913

Genes: ERR2221225.contigs.RAST.CDS.919, ERR2221225.contigs.RAST.CDS.914, ERR2221225.contigs.RAST.CDS.916, ERR2221225.contigs.RAST.CDS.918, ERR2221225.contigs.RAST.CDS.903, ERR2221225.contigs.RAST.CDS.905, ERR2221225.contigs.RAST.CDS.907, ERR2221225.contigs.RAST.CDS.911, ERR2221225.contigs.RAST.CDS.901, ERR2221225.contigs.RAST.CDS.917, ERR2221225.contigs.RAST.CDS.913